A KEGG organism pathway
Organism: Nocardioides panacisoli (Prokaryotes > Bacteria > Actinomycetota > Nocardioides)
Derived from the reference map by orthology, which does not show that the pathway is active here.

Reaction sequence 1
(1) 3-Phospho-D-glycerate => 3-Phosphonooxypyruvate. 3-Phospho-D-glycerate + NAD+ <=> 3-Phosphonooxypyruvate + NADH + H+ (R01513, EC 1.1.1.95). Catalysed by D-3-phosphoglycerate dehydrogenase / 2-oxoglutarate reductase: serA (KUV85_02000), serA (KUV85_13600).
(2) 3-Phosphonooxypyruvate => O-Phospho-L-serine. O-Phospho-L-serine + 2-Oxoglutarate <=> 3-Phosphonooxypyruvate + L-Glutamate (R04173, EC 2.6.1.52). Catalysed by phosphoserine aminotransferase: serC (KUV85_16345).
(3) O-Phospho-L-serine => L-Serine. O-Phospho-L-serine + H2O <=> L-Serine + Orthophosphate (R00582, EC 3.1.3.3). Catalysed by phosphoserine phosphatase: serB (KUV85_04795).

Reaction sequence 2
(1) 5-Amino-6-(1-D-ribitylamino)uracil => 5-Amino-5-(4-hydroxybenzyl)-6-(D-ribitylimino)-5,6-dihydrouracil. 5-Amino-6-(1-D-ribitylamino)uracil + L-Tyrosine + S-Adenosyl-L-methionine <=> 5-Amino-5-(4-hydroxybenzyl)-6-(D-ribitylimino)-5,6-dihydrouracil + Iminoglycine + L-Methionine + 5'-Deoxyadenosine (R12161, EC 2.5.1.147). Catalysed by FO synthase: KUV85_09375.
(2) 5-Amino-5-(4-hydroxybenzyl)-6-(D-ribitylimino)-5,6-dihydrouracil => 7,8-Didemethyl-8-hydroxy-5-deazariboflavin. 5-Amino-5-(4-hydroxybenzyl)-6-(D-ribitylimino)-5,6-dihydrouracil + S-Adenosyl-L-methionine <=> 7,8-Didemethyl-8-hydroxy-5-deazariboflavin + Ammonia + L-Methionine + 5'-Deoxyadenosine (R12162, EC 4.3.1.32). Catalysed by FO synthase: KUV85_09375.
(3) New starting compound: (2S)-2-Phospholactate => (2S)-Lactyl-2-diphospho-5'-guanosine. (2S)-2-Phospholactate + GTP <=> (2S)-Lactyl-2-diphospho-5'-guanosine + Diphosphate (R09397, EC 2.7.7.68). Catalysed by 2-phospho-L-lactate/phosphoenolpyruvate guanylyltransferase: cofC (KUV85_02385).
(4) (2S)-Lactyl-2-diphospho-5'-guanosine + 7,8-Didemethyl-8-hydroxy-5-deazariboflavin => Coenzyme F420-0. 7,8-Didemethyl-8-hydroxy-5-deazariboflavin + (2S)-Lactyl-2-diphospho-5'-guanosine <=> Coenzyme F420-0 + GMP (R09398, EC 2.7.8.28). Catalysed by LPPG:FO 2-phospho-L-lactate transferase: cofD (KUV85_01620).
(5) Coenzyme F420-0 => Coenzyme F420-1. Coenzyme F420-0 + GTP + L-Glutamate <=> Coenzyme F420-1 + GDP + Orthophosphate (R09399, EC 6.3.2.31). Catalysed by dehydro coenzyme F420 reductase / coenzyme F420-0:L-glutamate ligase / coenzyme F420-1:gamma-L-glutamate ligase: cofE (KUV85_01615).
(6) Coenzyme F420-1 => Coenzyme F420. Coenzyme F420-1 + GTP + L-Glutamate <=> Coenzyme F420 + GDP + Orthophosphate (R09400, EC 6.3.2.34). Catalysed by dehydro coenzyme F420 reductase / coenzyme F420-0:L-glutamate ligase / coenzyme F420-1:gamma-L-glutamate ligase: cofE.

Reaction sequence 3 (genes listed for only part of it)
(1) D-Ribulose 5-phosphate + Formaldehyde => D-arabino-Hex-3-ulose 6-phosphate. Reaction R05338. No gene is listed for this step.
(2) D-arabino-Hex-3-ulose 6-phosphate => D-Fructose 6-phosphate. Reaction R05339. No gene is listed for this step.
(3) D-Fructose 6-phosphate => D-Fructose 1,6-bisphosphate. ATP + D-Fructose 6-phosphate <=> ADP + D-Fructose 1,6-bisphosphate (R00756, EC 2.7.1.11). Catalysed by ATP-dependent phosphofructokinase / diphosphate-dependent phosphofructokinase: KUV85_03060.
(4) D-Fructose 1,6-bisphosphate <=> D-Glyceraldehyde 3-phosphate. D-Fructose 1,6-bisphosphate <=> Glycerone phosphate + D-Glyceraldehyde 3-phosphate (R01068, EC 4.1.2.13). Catalysed by fructose-bisphosphate aldolase, class II: fbaA (KUV85_11195).

Further reactions
Glycine => L-Serine. 5,10-Methylenetetrahydrofolate + Glycine + H2O <=> Tetrahydrofolate + L-Serine (R00945, EC 2.1.2.1). Catalysed by glycine hydroxymethyltransferase: KUV85_06235.
2-Phospho-D-glycerate <=> Phosphoenolpyruvate. 2-Phospho-D-glycerate <=> Phosphoenolpyruvate + H2O (R00658, EC 4.2.1.11). Catalysed by enolase 1/2/3: eno (KUV85_08945).
Oxaloacetate => (S)-Malate. (S)-Malate + NAD+ <=> Oxaloacetate + NADH + H+ (R00342, EC 1.1.1.37). Catalysed by malate dehydrogenase: KUV85_09250.
L-Malyl-CoA => Glyoxylate. L-Malyl-CoA <=> Acetyl-CoA + Glyoxylate (R00473, EC 4.1.3.24). Catalysed by malyl-CoA/(S)-citramalyl-CoA lyase: KUV85_11405.
Acetate <=> Acetyl-CoA. ATP + Acetate + CoA <=> AMP + Diphosphate + Acetyl-CoA (R00235, EC 6.2.1.1). Catalysed by acetyl-CoA synthetase: acs (KUV85_12520).
(2R)-3-Sulfolactate => 3-Sulfopyruvate. (2R)-3-Sulfolactate + NAD+ <=> 3-Sulfopyruvate + NADH + H+ (R07136, EC 1.1.1.37). Catalysed by malate dehydrogenase: KUV85_09250.
D-Fructose 1,6-bisphosphate => D-Fructose 6-phosphate. D-Fructose 1,6-bisphosphate + H2O <=> D-Fructose 6-phosphate + Orthophosphate (R00762, EC 3.1.3.11). Catalysed by fructose-1,6-bisphosphatase II: glpX (KUV85_09675).
L-Serine => 5,10-Methylenetetrahydromethanopterin. L-Serine + 5,6,7,8-Tetrahydromethanopterin <=> 5,10-Methylenetetrahydromethanopterin + Glycine + H2O (R09099, EC 2.1.2.1). Catalysed by glycine hydroxymethyltransferase: KUV85_06235.
2-Phospho-D-glycerate <=> 3-Phospho-D-glycerate (R01518, EC 5.4.2.11). Catalysed by 2,3-bisphosphoglycerate-dependent phosphoglycerate mutase: KUV85_10165.
Phosphoenolpyruvate => Enolpyruvoyl-2-diphospho-5'-guanosine. Phosphoenolpyruvate + GTP <=> Enolpyruvoyl-2-diphospho-5'-guanosine + Diphosphate (R12646, EC 2.7.7.105). Catalysed by 2-phospho-L-lactate/phosphoenolpyruvate guanylyltransferase: cofC.
Enolpyruvoyl-2-diphospho-5'-guanosine + 7,8-Didemethyl-8-hydroxy-5-deazariboflavin => Dehydro coenzyme F420-0. Enolpyruvoyl-2-diphospho-5'-guanosine + 7,8-Didemethyl-8-hydroxy-5-deazariboflavin <=> GMP + Dehydro coenzyme F420-0 (R12648, EC 2.7.8.28). Catalysed by LPPG:FO 2-phospho-L-lactate transferase: cofD.
Dehydro coenzyme F420-0 => Coenzyme F420-0. Coenzyme F420-0 + FMN <=> Dehydro coenzyme F420-0 + Reduced FMN (R12720, EC 1.3.8.17). Catalysed by dehydro coenzyme F420 reductase / coenzyme F420-0:L-glutamate ligase / coenzyme F420-1:gamma-L-glutamate ligase: cofE.
Formaldehyde => Formate + Methanol. 2 Formaldehyde + H2O <=> Formate + Methanol (R00614, EC 1.2.98.1). Catalysed by formaldehyde dismutase / methanol dehydrogenase: mdo (KUV85_09765).

This pathway is Methane metabolism - Nocardioides panacisoli.
KEGG pathway npc00680
Class: Metabolism > Energy metabolism

Methane is metabolized principally by methanotrophs and methanogens in the global carbon cycle. Methanotrophs consume methane as the only source of carbon, while methanogens produce methane as a metabolic byproduct. Methylotrophs, which are microorganisms that can obtain energy for growth by oxidizing one-carbon compounds, such as methanol and methane, are situated between methanotrophs and methanogens. Methanogens can obtain energy for growth by converting a limited number of substrates to methane under anaerobic conditions. Three types of methanogenic pathways are known: CO2 to methane, methanol to methane, and acetate to methane. Methanogens use 2-mercaptoethanesulfonate (CoM; coenzyme M) as the terminal methyl carrier in methanogenesis and have four enzymes for CoM biosynthesis. Coenzyme B-Coenzyme M heterodisulfide reductase (Hdr), requiring for the final reaction steps of methanogenic pathway, is divided into two types: cytoplasmic HdrABC in most methanogens and membrane-bound HdrED in Methanosarcina species. In methanotrophs and methyltrophs methane is oxidized to form formaldehyde, which is at the diverging point for further oxidation to CO2 for energy source and assimilation for biosynthesis. There are three pathways that convert formaldehyde to C2 or C3 compounds: serine pathway, ribulose monophosphate pathway, and xylulose monophosphate pathway. The first two pathways are found in prokaryotes and the third is found in yeast. As a special case of methylotrophs, various amines can be used as carbon sources in trimethylamine metabolism.

Modules complete in this genome
Serine biosynthesis, glycerate-3P => serine (M00020)
